A KEGG organism pathway
Organism: Vanessa cardui (painted lady) (Eukaryotes > Animals > Insects > Lepidoptera)
Projected from a reference pathway through KEGG orthologs, so not all of it need apply to this organism.

Reaction sequence 1 (genes listed for only part of it)
Step 1: L-Tryptophan => L-Formylkynurenine. L-Tryptophan + Oxygen <=> L-Formylkynurenine (R00678, EC 1.13.11.11). Catalysed by tryptophan 2,3-dioxygenase: vermilion (124538008).
Step 2: L-Formylkynurenine => L-Kynurenine. L-Formylkynurenine + H2O <=> Formate + L-Kynurenine (R01959, EC 3.5.1.9). Catalysed by arylformamidase: 124537554.
Step 3: L-Kynurenine => 3-Hydroxy-L-kynurenine. L-Kynurenine + Oxygen + NADPH + H+ <=> 3-Hydroxy-L-kynurenine + NADP+ + H2O (R01960, EC 1.14.13.9). Catalysed by kynurenine 3-monooxygenase: cn (124533593).
Step 4: 3-Hydroxy-L-kynurenine => 3-Hydroxyanthranilate. 3-Hydroxy-L-kynurenine + H2O <=> 3-Hydroxyanthranilate + L-Alanine (R02668, EC 3.7.1.3). Catalysed by kynureninase: Kynu (124534685).
Step 5: 3-Hydroxyanthranilate => 2-Amino-3-carboxymuconate semialdehyde. Reaction R02665. No gene is listed for this step.
Step 6: 2-Amino-3-carboxymuconate semialdehyde => 2-Aminomuconate semialdehyde. Reaction R04323. No gene is listed for this step.
Step 7: 2-Aminomuconate semialdehyde => 2-Aminomuconate. Reaction R03889. No gene is listed for this step.

Reaction sequence 2 (genes listed for only part of it)
Step 1: L-Tryptophan => 5-Hydroxy-L-tryptophan. Tetrahydrobiopterin + L-Tryptophan + Oxygen <=> 5-Hydroxy-L-tryptophan + Dihydrobiopterin + H2O (R01814, EC 1.14.16.4). Catalysed by tryptophan 5-monooxygenase: Trhn (124543141).
Step 2: 5-Hydroxy-L-tryptophan => Serotonin. 5-Hydroxy-L-tryptophan <=> Serotonin + CO2 (R02701, EC 4.1.1.28). Catalysed by aromatic-L-amino-acid/L-tryptophan decarboxylase: 124531378.
Step 3: Serotonin => N-Acetylserotonin. Acetyl-CoA + Serotonin <=> CoA + N-Acetylserotonin (R02911, EC 2.3.1.87). Catalysed by arylalkylamine N-acetyltransferase: 124535848.
Step 4: N-Acetylserotonin => Melatonin. Reaction R03130. No gene is listed for this step.

Further reactions
- L-Tryptophan => Tryptamine. L-Tryptophan <=> Tryptamine + CO2 (R00685, EC 4.1.1.105, 4.1.1.28). Catalysed by aromatic-L-amino-acid/L-tryptophan decarboxylase: 124531378.
- 3-Hydroxyanthranilate => Cinnavalininate. 2 3-Hydroxyanthranilate + 4 Oxygen <=> Cinnavalininate + 2 Superoxide + 2 Hydrogen peroxide + 2 H+ (R02670, EC 1.11.1.6). Catalysed by catalase: Cat (124542946), LOC124543665 (124543665), 124543880, LOC124543961 (124543961), LOC124530425 (124530425).
- Indole-3-acetaldehyde => Indole-3-acetate. Indole-3-acetaldehyde + NAD+ + H2O <=> Indole-3-acetate + NADH + H+ (R02678, EC 1.2.1.3). Catalysed by aldehyde dehydrogenase (NAD+): 124531928, 124531929, 124531930, 124531942, 124531943, 124531945, 124531971, 124531973, Aldh (124534588); aldehyde dehydrogenase family 7 member A1: Aldh7A1 (124533548).
- L-Formylkynurenine => Formylanthranilate. L-Formylkynurenine + H2O <=> Formylanthranilate + L-Alanine (R03936, EC 3.7.1.3). Catalysed by kynureninase: Kynu.
- Formylanthranilate => Anthranilate. Formylanthranilate + H2O <=> Formate + Anthranilate (R00988, EC 3.5.1.9). Catalysed by arylformamidase: 124537554.
- L-Kynurenine => Anthranilate. L-Kynurenine + H2O <=> Anthranilate + L-Alanine (R00987, EC 3.7.1.3). Catalysed by kynureninase: Kynu.
- L-Kynurenine => 4-(2-Aminophenyl)-2,4-dioxobutanoate. L-Kynurenine + 2-Oxoglutarate <=> 4-(2-Aminophenyl)-2,4-dioxobutanoate + L-Glutamate (R01956, EC 2.6.1.7). Catalysed by kynurenine---oxoglutarate transaminase / cysteine-S-conjugate beta-lyase / glutamine---phenylpyruvate transaminase: Kyat (124539165); kynurenine/2-aminoadipate aminotransferase: LOC124539303 (124539303).
- 3-Hydroxy-L-kynurenine => 4-(2-Amino-3-hydroxyphenyl)-2,4-dioxobutanoate. 3-Hydroxy-L-kynurenine + 2-Oxoglutarate <=> 4-(2-Amino-3-hydroxyphenyl)-2,4-dioxobutanoate + L-Glutamate (R04171, EC 2.6.1.7). Catalysed by kynurenine---oxoglutarate transaminase / cysteine-S-conjugate beta-lyase / glutamine---phenylpyruvate transaminase: Kyat; kynurenine/2-aminoadipate aminotransferase: LOC124539303.
- 3-Hydroxykynurenamine => 4,8-Dihydroxyquinoline. 3-Hydroxykynurenamine + Oxygen <=> 4,8-Dihydroxyquinoline + Ammonia + Hydrogen peroxide (R04907, EC 1.4.3.4). Catalysed by monoamine oxidase: shps (124533211).
- 2-Oxoadipate => Glutaryl-CoA. 2-Oxoadipate + CoA + NAD+ <=> Glutaryl-CoA + CO2 + NADH + H+ (R01933, EC 1.2.1.-). Catalysed by dihydrolipoyl dehydrogenase: DLDH (124530163); 2-oxoglutarate dehydrogenase E2 component (dihydrolipoamide succinyltransferase): 124538559, 124541452; 2-oxoadipate dehydrogenase E1 component: 124535210.
- Glutaryl-CoA => Crotonoyl-CoA. Glutaryl-CoA + Electron-transferring flavoprotein <=> Crotonoyl-CoA + Reduced electron-transferring flavoprotein + CO2 (R02488, EC 1.3.8.6). Catalysed by glutaryl-CoA dehydrogenase: 124534240.
- Crotonoyl-CoA => (S)-3-Hydroxybutanoyl-CoA. (S)-3-Hydroxybutanoyl-CoA <=> Crotonoyl-CoA + H2O (R03026, EC 4.2.1.17). Catalysed by enoyl-CoA hydratase: Echs1 (124529892); enoyl-CoA hydratase / long-chain 3-hydroxyacyl-CoA dehydrogenase: Mtpalpha (124531024).
- (S)-3-Hydroxybutanoyl-CoA => Acetoacetyl-CoA. (S)-3-Hydroxybutanoyl-CoA + NAD+ <=> Acetoacetyl-CoA + NADH + H+ (R01975, EC 1.1.1.35). Catalysed by 3-hydroxyacyl-CoA dehydrogenase: 3HCD (124536924), 124537107.
- Acetoacetyl-CoA => Acetyl-CoA. 2 Acetyl-CoA <=> CoA + Acetoacetyl-CoA (R00238, EC 2.3.1.9). Catalysed by acetyl-CoA C-acetyltransferase: Acat1 (124543752).
- 5-Hydroxy-N-formylkynurenine => 5-Hydroxykynurenine. 5-Hydroxy-N-formylkynurenine + H2O <=> 5-Hydroxykynurenine + Formate (R04911, EC 3.5.1.9). Catalysed by arylformamidase: 124537554.
- 5-Hydroxykynurenine => 5-Hydroxykynurenamine. 5-Hydroxykynurenamine + CO2 <=> 5-Hydroxykynurenine (R04909, EC 4.1.1.28). Catalysed by aromatic-L-amino-acid/L-tryptophan decarboxylase: 124531378.
- 5-Hydroxykynurenamine => 4,6-Dihydroxyquinoline. 5-Hydroxykynurenamine + H2O + Oxygen <=> 4,6-Dihydroxyquinoline + Ammonia + Hydrogen peroxide + H2O (R04908, EC 1.4.3.4). Catalysed by monoamine oxidase: shps.
- Serotonin => 5-Hydroxyindoleacetaldehyde. Serotonin + H2O + Oxygen <=> 5-Hydroxyindoleacetaldehyde + Ammonia + Hydrogen peroxide (R02908, EC 1.4.3.4). Catalysed by monoamine oxidase: shps.
- 5-Hydroxyindoleacetaldehyde => 5-Hydroxyindoleacetate. 5-Hydroxyindoleacetaldehyde + NAD+ + H2O <=> 5-Hydroxyindoleacetate + H+ + NADH (R04903, EC 1.2.1.3). Catalysed by aldehyde dehydrogenase (NAD+): 124531928, 124531929, 124531930, 124531942, 124531943, 124531945, 124531971, 124531973, Aldh; aldehyde dehydrogenase family 7 member A1: Aldh7A1.
- Tryptamine => Indole-3-acetaldehyde. Tryptamine + H2O + Oxygen <=> Indole-3-acetaldehyde + Ammonia + Hydrogen peroxide (R02173, EC 1.4.3.4). Catalysed by monoamine oxidase: shps.

This pathway is Tryptophan metabolism - Vanessa cardui (painted lady).
KEGG pathway vcd00380
Class: Metabolism > Amino acid metabolism
